# Valine, leucine and isoleucine biosynthesis - Phaeobacter piscinae
KEGG pathway ppic00290
Organism: Phaeobacter piscinae (Prokaryotes > Bacteria > Alphaproteobacteria > Phaeobacter)
Derived from the reference map by orthology, which does not show that the pathway is active here.
Class: Metabolism > Amino acid metabolism

## Valine/isoleucine biosynthesis, pyruvate => valine / 2-oxobutanoate => isoleucine (module M00019, complete in this genome)
1. Pyruvate => (S)-2-Acetolactate. (S)-2-Acetolactate + CO2 <=> 2 Pyruvate (R00226, EC 2.2.1.6). Catalysed by acetolactate synthase I/II/III large subunit: budB (PhaeoP14_01154), ilvI2 (PhaeoP14_01833), PhaeoP14_03655; acetolactate synthase I/III small subunit: ilvH (PhaeoP14_01834).
2. (S)-2-Acetolactate <=> 3-Hydroxy-3-methyl-2-oxobutanoic acid (R05071, EC 1.1.1.86). Catalysed by ketol-acid reductoisomerase: ilvC (PhaeoP14_00580).
3. 3-Hydroxy-3-methyl-2-oxobutanoic acid <=> (R)-2,3-Dihydroxy-3-methylbutanoate. (R)-2,3-Dihydroxy-3-methylbutanoate + NADP+ <=> 3-Hydroxy-3-methyl-2-oxobutanoic acid + NADPH + H+ (R04440, EC 1.1.1.86). Catalysed by ketol-acid reductoisomerase: ilvC.
* Alternative to steps 2-3: (S)-2-Acetolactate => (R)-2,3-Dihydroxy-3-methylbutanoate. (R)-2,3-Dihydroxy-3-methylbutanoate + NADP+ <=> (S)-2-Acetolactate + NADPH + H+ (R04439, EC 1.1.1.86). Catalysed by ketol-acid reductoisomerase: ilvC.
4. (R)-2,3-Dihydroxy-3-methylbutanoate => 3-Methyl-2-oxobutanoic acid. (R)-2,3-Dihydroxy-3-methylbutanoate <=> 3-Methyl-2-oxobutanoic acid + H2O (R04441, EC 4.2.1.9). Catalysed by dihydroxy-acid dehydratase: livD (PhaeoP14_02720).
5. 3-Methyl-2-oxobutanoic acid => L-Valine. L-Valine + 2-Oxoglutarate <=> 3-Methyl-2-oxobutanoic acid + L-Glutamate (R01214, EC 2.6.1.42). Catalysed by branched-chain amino acid aminotransferase: PhaeoP14_00319, ilvE (PhaeoP14_03218), PhaeoP14_03305.
6. New starting compound: 2-Oxobutanoate => (S)-2-Aceto-2-hydroxybutanoate. Pyruvate + 2-Oxobutanoate <=> (S)-2-Aceto-2-hydroxybutanoate + CO2 (R08648, EC 2.2.1.6). Catalysed by acetolactate synthase I/II/III large subunit: budB, ilvI2, PhaeoP14_03655; acetolactate synthase I/III small subunit: ilvH.
7. (S)-2-Aceto-2-hydroxybutanoate <=> (R)-3-Hydroxy-3-methyl-2-oxopentanoate (R05069, EC 1.1.1.86). Catalysed by ketol-acid reductoisomerase: ilvC.
8. (R)-3-Hydroxy-3-methyl-2-oxopentanoate <=> (R)-2,3-Dihydroxy-3-methylpentanoate. (R)-2,3-Dihydroxy-3-methylpentanoate + NADP+ <=> (R)-3-Hydroxy-3-methyl-2-oxopentanoate + NADPH + H+ (R05068, EC 1.1.1.86). Catalysed by ketol-acid reductoisomerase: ilvC.
9. (R)-2,3-Dihydroxy-3-methylpentanoate => (S)-3-Methyl-2-oxopentanoic acid. (R)-2,3-Dihydroxy-3-methylpentanoate <=> (S)-3-Methyl-2-oxopentanoic acid + H2O (R05070, EC 4.2.1.9). Catalysed by dihydroxy-acid dehydratase: livD.
10. (S)-3-Methyl-2-oxopentanoic acid => L-Isoleucine. L-Isoleucine + 2-Oxoglutarate <=> (S)-3-Methyl-2-oxopentanoic acid + L-Glutamate (R02199, EC 2.6.1.42). Catalysed by branched-chain amino acid aminotransferase: PhaeoP14_00319, ilvE, PhaeoP14_03305.

## Leucine biosynthesis, 2-oxoisovalerate => 2-oxoisocaproate (module M00432, complete in this genome)
1. 3-Methyl-2-oxobutanoic acid + Acetyl-CoA => alpha-Isopropylmalate. alpha-Isopropylmalate + CoA <=> Acetyl-CoA + 3-Methyl-2-oxobutanoic acid + H2O (R01213, EC 2.3.3.13). Catalysed by 2-isopropylmalate synthase: PhaeoP14_01548, leuA_1 (PhaeoP14_02391).
2. alpha-Isopropylmalate <=> (2R,3S)-3-Isopropylmalate. alpha-Isopropylmalate <=> 2-Isopropylmaleate + H2O (R03968, EC 4.2.1.33). Catalysed by 3-isopropylmalate/(R)-2-methylmalate dehydratase large subunit: leuC (PhaeoP14_02748); 3-isopropylmalate/(R)-2-methylmalate dehydratase small subunit: leuD (PhaeoP14_02749). Then: (2R,3S)-3-Isopropylmalate <=> 2-Isopropylmaleate + H2O (R04001, EC 4.2.1.33). Catalysed by 3-isopropylmalate/(R)-2-methylmalate dehydratase large subunit: leuC; 3-isopropylmalate/(R)-2-methylmalate dehydratase small subunit: leuD.
3. (2R,3S)-3-Isopropylmalate => 4-Methyl-2-oxopentanoate. (2R,3S)-3-Isopropylmalate + NAD+ <=> (2S)-2-Isopropyl-3-oxosuccinate + NADH + H+ (R04426, EC 1.1.1.85). Catalysed by 3-isopropylmalate dehydrogenase: leuB (PhaeoP14_02753). Then: 4-Methyl-2-oxopentanoate + CO2 <=> (2S)-2-Isopropyl-3-oxosuccinate (R01652). Non-enzymatic.

## Isoleucine biosynthesis, pyruvate => 2-oxobutanoate (module M00535, partly present)
1. Pyruvate => (R)-2-Methylmalate. Reaction R07399. No gene is listed for this step.
2. (R)-2-Methylmalate => 2-Methylmaleate. (R)-2-Methylmalate <=> 2-Methylmaleate + H2O (R03896, EC 4.2.1.35). Catalysed by 3-isopropylmalate/(R)-2-methylmalate dehydratase large subunit: leuC; 3-isopropylmalate/(R)-2-methylmalate dehydratase small subunit: leuD.
3. 2-Methylmaleate => D-erythro-3-Methylmalate. 2-Methylmaleate + H2O <=> D-erythro-3-Methylmalate (R03898, EC 4.2.1.35). Catalysed by 3-isopropylmalate/(R)-2-methylmalate dehydratase large subunit: leuC; 3-isopropylmalate/(R)-2-methylmalate dehydratase small subunit: leuD.
4. D-erythro-3-Methylmalate => 2-Oxobutanoate. 2-Oxobutanoate + CO2 + NADH + H+ <=> D-erythro-3-Methylmalate + NAD+ (R00994, EC 1.1.1.85). Catalysed by 3-isopropylmalate dehydrogenase: leuB.

## Further reactions
* L-Threonine => 2-Oxobutanoate. L-Threonine <=> 2-Oxobutanoate + Ammonia (R00996, EC 4.3.1.19). Catalysed by threonine dehydratase: PhaeoP14_00377, PhaeoP14_03299, PhaeoP14_03437.
* 3-Methyl-2-oxobutanoic acid => L-Valine. L-Valine + H2O + NAD+ <=> 3-Methyl-2-oxobutanoic acid + Ammonia + NADH + H+ (R01434, EC 1.4.1.9). Catalysed by leucine dehydrogenase: ldh (PhaeoP14_01857).
* (S)-3-Methyl-2-oxopentanoic acid => L-Isoleucine. L-Isoleucine + NAD+ + H2O <=> (S)-3-Methyl-2-oxopentanoic acid + Ammonia + NADH + H+ (R02196, EC 1.4.1.9). Catalysed by leucine dehydrogenase: ldh.
* L-Leucine <=> 4-Methyl-2-oxopentanoate. L-Leucine + H2O + NAD+ <=> 4-Methyl-2-oxopentanoate + Ammonia + NADH + H+ (R01088, EC 1.4.1.9). Catalysed by leucine dehydrogenase: ldh.
* L-Leucine <=> 4-Methyl-2-oxopentanoate. L-Leucine + 2-Oxoglutarate <=> 4-Methyl-2-oxopentanoate + L-Glutamate (R01090, EC 2.6.1.42). Catalysed by branched-chain amino acid aminotransferase: PhaeoP14_00319, ilvE, PhaeoP14_03305.

## Modules complete in this genome
* Valine/isoleucine biosynthesis, pyruvate => valine / 2-oxobutanoate => isoleucine (M00019)
* Isoleucine biosynthesis, threonine => 2-oxobutanoate => isoleucine (M00570)
* Leucine biosynthesis, 2-oxoisovalerate => 2-oxoisocaproate (M00432)
